Isopentenyl diphosphate biosynthesis via DXP pathway in Tahibacter aquaticus

Class: Isoprenoid biosynthesis. Proteins placed by automatic annotation (unreviewed entries).

Sub-pathway: isopentenyl diphosphate from 1-deoxy-D-xylulose 5-phosphate
Step 1 of 6: 1-deoxy-D-xylulose-5-phosphate reductoisomerase (EC 1.1.1.267). Genes: dxr (DFR29_10626, A0A4R6YY03)
  2-C-methyl-D-erythritol 4-phosphate + NADP(+) = 1-deoxy-D-xylulose 5-phosphate + NADPH + H(+) [RHEA:13717]
Step 2 of 6: 2-C-methyl-D-erythritol 4-phosphate cytidylyltransferase (EC 2.7.7.60). Genes: ispD (DFR29_116128, A0A4R6YP69)
  2-C-methyl-D-erythritol 4-phosphate + CTP + H(+) = 4-CDP-2-C-methyl-D-erythritol + diphosphate [RHEA:13429]
Step 4 of 6: 2-C-methyl-D-erythritol 2,4-cyclodiphosphate synthase (EC 4.6.1.12). Genes: ispF (DFR29_116129, A0A4R6YPB8)
  4-CDP-2-C-methyl-D-erythritol 2-phosphate = 2-C-methyl-D-erythritol 2,4-cyclic diphosphate + CMP [RHEA:23864]
Step 5 of 6: (E)-4-hydroxy-3-methylbut-2-enyl-diphosphate synthase (flavodoxin) (EC 1.17.7.3). Genes: ispG (DFR29_112129, A0A4R6YRS0)
  (2E)-4-hydroxy-3-methylbut-2-enyl diphosphate + oxidized [flavodoxin] + H2O + 2 H(+) = 2-C-methyl-D-erythritol 2,4-cyclic diphosphate + reduced [flavodoxin] [RHEA:43604]
Step 6 of 6: 4-hydroxy-3-methylbut-2-enyl diphosphate reductase (EC 1.17.7.4). Genes: ispH (DFR29_107109, A0A4R6YWB3)
  dimethylallyl diphosphate + 2 oxidized [2Fe-2S]-[ferredoxin] + H2O = (2E)-4-hydroxy-3-methylbut-2-enyl diphosphate + 2 reduced [2Fe-2S]-[ferredoxin] + 2 H(+) [RHEA:24825]
  isopentenyl diphosphate + 2 oxidized [2Fe-2S]-[ferredoxin] + H2O = (2E)-4-hydroxy-3-methylbut-2-enyl diphosphate + 2 reduced [2Fe-2S]-[ferredoxin] + 2 H(+) [RHEA:24488]
